7-cyano-7-deazaguanine biosynthesis in Pseudodesulfovibrio piezophilus C1TLV30

Class: Purine metabolism. Proteins placed by automatic annotation (unreviewed entries).

Member: 6-carboxytetrahydropterin synthase (EC 4.1.2.50). Genes: BN4_12594 (M1WRX9)
  7,8-dihydroneopterin 3'-triphosphate + H2O = 6-carboxy-5,6,7,8-tetrahydropterin + triphosphate + acetaldehyde + 2 H(+) [RHEA:27966]
